Organism: Leptospira brenneri. Proteins placed by automatic annotation (unreviewed entries).

Member: preQ1 synthase (EC 1.7.1.13). Genes: queF (EHQ30_15560, A0A5F1Z3Z0)
  7-aminomethyl-7-carbaguanine + 2 NADP(+) = 7-cyano-7-carbaguanine + 2 NADPH + 3 H(+) [RHEA:13409]
Member: tRNA-guanosine(34) preQ1 transglycosylase (EC 2.4.2.29). Genes: tgt (EHQ30_00320, A0A2M9Y0J3)
  7-aminomethyl-7-carbaguanine + guanosine(34) in tRNA = 7-aminomethyl-7-carbaguanosine(34) in tRNA + guanine [RHEA:24104]

Pathway: tRNA-queuosine biosynthesis (trna modification) in Leptospira brenneri.
